Pantothenate and CoA biosynthesis - Borrelia afzelii (FLI)
KEGG pathway baf00770
Organism: Borrelia afzelii (FLI) (Prokaryotes > Bacteria > Spirochaetota > Borreliella)
Projected from a reference pathway through KEGG orthologs, so not all of it need apply to this organism.
Class: Metabolism > Metabolism of cofactors and vitamins

[Coenzyme A biosynthesis, pantothenate => CoA (module M00120, complete in this genome)]
(1) Pantothenate => D-4'-Phosphopantothenate. ATP + Pantothenate <=> ADP + D-4'-Phosphopantothenate (R03018, EC 2.7.1.33). Catalysed by type III pantothenate kinase: BAPKO_0553.
(2) D-4'-Phosphopantothenate => (R)-4'-Phosphopantothenoyl-L-cysteine. CTP + D-4'-Phosphopantothenate + L-Cysteine <=> CMP + Diphosphate + (R)-4'-Phosphopantothenoyl-L-cysteine (R04231, EC 6.3.2.5). Catalysed by phosphopantothenoylcysteine decarboxylase / phosphopantothenate---cysteine ligase: dfp (BAPKO_0865).
(3) (R)-4'-Phosphopantothenoyl-L-cysteine => Pantetheine 4'-phosphate. (R)-4'-Phosphopantothenoyl-L-cysteine <=> Pantetheine 4'-phosphate + CO2 (R03269, EC 4.1.1.36). Catalysed by phosphopantothenoylcysteine decarboxylase / phosphopantothenate---cysteine ligase: dfp.
(4) Pantetheine 4'-phosphate <=> Dephospho-CoA. ATP + Pantetheine 4'-phosphate <=> Diphosphate + Dephospho-CoA (R03035, EC 2.7.7.3). Catalysed by pantetheine-phosphate adenylyltransferase: kdtB (BAPKO_0745).
(5) Dephospho-CoA => CoA. ATP + Dephospho-CoA <=> ADP + CoA (R00130, EC 2.7.1.24). Catalysed by dephospho-CoA kinase: BAPKO_0576.

[Further reactions]
  CoA + Apo-[acyl-carrier protein] => Acyl-carrier protein + Adenosine 3',5'-bisphosphate. CoA + Apo-[acyl-carrier protein] <=> Adenosine 3',5'-bisphosphate + Acyl-carrier protein (R01625, EC 2.7.8.7). Catalysed by holo-[acyl-carrier protein] synthase: BAPKO_0009.
  Pantetheine => Pantetheine 4'-phosphate. ATP + Pantetheine <=> ADP + Pantetheine 4'-phosphate (R02971, EC 2.7.1.33). Catalysed by type III pantothenate kinase: BAPKO_0553.
  N-((R)-Pantothenoyl)-L-cysteine => (R)-4'-Phosphopantothenoyl-L-cysteine. ATP + N-((R)-Pantothenoyl)-L-cysteine <=> ADP + (R)-4'-Phosphopantothenoyl-L-cysteine (R04391, EC 2.7.1.33). Catalysed by type III pantothenate kinase: BAPKO_0553.

[Modules complete in this genome]
  Coenzyme A biosynthesis, pantothenate => CoA (M00120)
